Quinolate metabolism in Chanos chanos

Class: Secondary metabolite metabolism. Proteins placed by automatic annotation (unreviewed entries).

Member: aminocarboxymuconate-semialdehyde decarboxylase (EC 4.1.1.45). Genes: acmsd (A0A6J2WEE1)
  (2Z,4Z)-2-amino-3-carboxymuconate 6-semialdehyde + H(+) = 2-aminomuconate 6-semialdehyde + CO2 [RHEA:16557]
